Protein biosynthesis > organelle machinery > mitochondrial ribosome > large ribosomal subunit proteome > component mtRPL22
Micromonas commoda, MapMan bin assignment (PLAZA 5.0)

Identifier: 17.7.1.1.21
Parent bin: Protein biosynthesis > organelle machinery > mitochondrial ribosome > large ribosomal subunit proteome

Genes assigned to this bin (1):
- MCO07G289
